S-methyl-5-thio-α-D-ribose 1-phosphate degradation I

Organism: Zea mays Ki3
Source: MaizeGDB_E2P2_Ki3 E2P2 pathway table (computationally predicted pathway/genome database)

Steps:
1. S-methyl-5-thio-α-D-ribose 1-phosphate => 5-(methylsulfanyl)-ribulose 1-phosphate (EC 5.3.1.23; 5.3.1.23-RXN)
   enzyme: S-methyl-5-thioribose-1-phosphate isomerase, encoded by Zm00029ab174310
2. 5-(methylsulfanyl)-ribulose 1-phosphate => 5-(methylsulfanyl)-2,3-dioxopentyl 1-phosphate + H2O (EC 4.2.1.109; R145-RXN)
   enzyme: methylthioribulose 1-phosphate dehydratase, encoded by Zm00029ab131070, Zm00029ab175620
3. 5-(methylsulfanyl)-2,3-dioxopentyl 1-phosphate => H+ + 2-hydroxy-5-(methylsulfanyl)-3-oxopent-1-enyl 1-phosphate (EC 5.3.2.5; R82-RXN)
   no enzyme is linked to this step in the database
4. 2-hydroxy-5-(methylsulfanyl)-3-oxopent-1-enyl 1-phosphate + H2O => 1,2-dihydroxy-5-(methylsulfanyl)pent-1-en-3-one + phosphate (EC 3.1.3.87; R83-RXN)
   no enzyme is linked to this step in the database
5. 1,2-dihydroxy-5-(methylsulfanyl)pent-1-en-3-one + dioxygen => H+ + 4-(methylsulfanyl)-2-oxobutanoate + formate (EC 1.13.11.54; R147-RXN)
   enzyme: acireductone dioxygenase (Fe(2+)-requiring), encoded by Zm00029ab005090, Zm00029ab038950, Zm00029ab049510, Zm00029ab137280, Zm00029ab138140, Zm00029ab139570, Zm00029ab189930, Zm00029ab241720, Zm00029ab243730, Zm00029ab316850, Zm00029ab400980, Zm00029ab439380
6. 2-oxoglutaramate + L-methionine <=> L-glutamine + 4-(methylsulfanyl)-2-oxobutanoate (EC 2.6.1; RXN-15650)
   no enzyme is linked to this step in the database
7. 2-oxoglutaramate + H2O => 2-oxoglutarate + ammonium (EC 3.5.1.3, 3.5.1.111; RXN-13072)
   enzyme: omega-amidase, encoded by Zm00029ab006290, Zm00029ab419110

Genes (17): Zm00029ab174310, Zm00029ab131070, Zm00029ab175620, Zm00029ab005090, Zm00029ab038950, Zm00029ab049510, Zm00029ab137280, Zm00029ab138140, Zm00029ab139570, Zm00029ab189930, Zm00029ab241720, Zm00029ab243730, Zm00029ab316850, Zm00029ab400980, Zm00029ab439380, Zm00029ab006290, Zm00029ab419110

Identifier: PWY-4361
Pathway class: S-methyl-5-thio-α-D-ribose 1-phosphate Degradation
Part of: L-methionine salvage cycle II (plants)
Linked pathways: S-methyl-5-thio-α-D-ribose 1-phosphate -> S-methyl-5'-thioadenosine degradation II; L-methionine -> S-adenosyl-L-methionine biosynthesis

Summary (from the reference record of this pathway):
General Background Polyamines, organic molecules with multiple amino groups, are critical for proper regulation of the cell cycle, and are synthesized in large amounts in rapidly growing cells. During polyamine synthesis L-methionine is consumed through the utilization of S-adenosyl-L-methionine (SAM), in a reaction that releases S-methyl-5'-thioadenosine (MTA) (see the pathway spermidine biosynthesis I for an example). MTA is a strong inhibitor of polyamine biosynthesis and transmethylation reactions, and its concentration is tightly regulated. This control is achieved through the methionine salvage I (bacteria and plants) pathway, where MTA is recycled through a series of reactions that convert its 5-methylthio-D-ribose moiety to L-methionine. About This Pathway The methionine salvage pathway is found in a wide variety of organisms, including bacteria, protozoa, plants and mammals. It has been partially characterized for a number of organisms, including rat [PMID 7852397, 7068632, 7007366], plants, yeast [PMID 3906034], bacteria and protozal parasites [PMID 8585735, 11443076]. The best characterized pathway is from the Gram-negative bacterium Klebsiella pneumoniae [PMID 8694776, 11371200, 9880484, 7852397, 8227039]. However, the initial steps of the methionine salvage pathway, between S-methyl-5'-thioadenosine (MTA) and 5-methylthioribulose-1-phosphate (MTRP), are different between microorganisms (such as the bacteria Klebsiella pneumoniae [PMID 8694776] and Bacillus subtilis [PMID 12022921]), protozoa (such as Giardia intestinalis and Plasmodium falciparum [PMID 2854458]) and mammalian cells. This pathway shows the methionine salvage pathway utilized by most bacteria. In all cases, MTRP is subsequently recycled to L-methionine by the same route. This metabolic differences in the first step of the pathway are being exploited for developing new drugs targeted against pathogenic microorganisms that utilize the MTA nucleosidase-MTR kinase pathway [PMID 2854458, 2153115, 1929327]. MTRP is coverted to 5-(methylthio)-2,3-dioxopentyl phosphate by the extraction of a water molecule, and the later is converted to 1,2-dihydroxy-5-(methylthio)pent-1-en-3-one by the enzyme 2,3-diketo-5-methylthiopentyl-1-phosphate enolase, which at least in some strains, such as Bacillus subtilis, is a member of the RubisCO protein family [PMID 17352497]. 1,2-dihydroxy-5-(methylthio)pent-1-en-3-one can be oxidized to 2-oxo-4-methylthiobutanoate (KMTB) non-enzymatically in the presence of air [PMID 7852397]. However, in the cell this reaction is catalyzed by the enzyme acireductone dioxygenase [Ni(II)-requiring] [PMID 11371200, 9880484]. It is yet unknown whether the non-enzymatic reaction occurs in vivo [PMID 7852397]. 1,2-dihydroxy-5-(methylthio)pent-1-en-3-one can also be oxidized to formate and 3-S-methylmercaptopropionate, which is a shunt of the methionine salvage pathway (see methylthiopropionate biosynthesis) [PMID 11371200, 9880484, 7852397]. Interestingly, the two reactions are catalyzed by enzymes that share a common polypeptide sequence and differ only in the metal ion present. The Fe-ARD enzyme catalyzes the conversion to 2-oxo-4-methylthiobutanoate, while the Ni-ARD enzyme produces 3-S-methylmercaptopropionate [PMID 12022880]. The purpose of this off-pathway reaction is yet unknown; it may, however, provide a mechanism for regulating L-methionine levels in vivo [PMID 11371200]. This Pathway in Plants: In plants, this methionine recycling pathway is known as the MTA or Yang Cycle. While studying the production of ethylene in apple fruit tissue, Baur and Yang noted that, although methionine was in quantities sufficient for the production of ethylene only for a few hours, ethylene was being produced for months. Since no volatile sulfur was detected, it was postulated that it was recycled to replenish the methionine pool. It was later shown that the methylthio group of MTA was recycled to methionine via 5'-methylthioribose (MTR) and 5'-methylthioribose-1-phosphate (MTR-1-P). It was initially thought that this methylthio group was transferred to a four carbon acceptor molecule such as homoserine to regenerate methionine. Later studies however showed that in plants, like in yeast cells, rat liver and bacterial extracts, the ribose moiety of MTA was also incorporated into the 2-aminobutyrate moiety of methionine. In animals, MTA is also recycled to methionine but not through the production of MTR. Instead, MTA is phosphorolytically cleaved by MTA phosphorylase (EC 2.4.2.28) to yield MTR-1-P. Although the participation of α-keto-γ-methylthiobutyric acid (KMB) as an intermediate in the Yang Cycle has been demonstrated in avocado extracts, little is known of the exact nature of the intermediates involved in the rest of the cycle. Key Notes on the plant Enzymes: Few enzymes have been characterized in plants for this pathway, and even fewer have been characterized with nucleic and/or protein sequences. The section of the pathway from SAM to MTR is fairly well characterized with enzymes purified from several species: methionine-adenosyltransferases (SAM), ACC synthases, MTA nucleosidases and MTR kinases. The latter part of the pathway, leading to the formation of KMB, has proven elusive. The conversion of KMB to methionine appears to occur rapidly as KMB does not seem to accumulate in plants. Recently, an enzyme from rice catalyzing the Fe2+-acireductone dioxygenase step (EC 1.13.11.54) has been isolated. This enzyme appears to have a preference for Fe2+ rather than Ni2+ suggesting the enzyme might be involved mostly in the methionine salvage I (bacteria and plants) rather than the shunt pathway producing the cytotoxic compound 3-S-methylthiopropionate (methylthiopropionate biosynthesis) [PMID 16297065]. Review: [PMID 19946895]
